EMBL GEMs Arenibacter certesii DSM 19833: Cofactor and Prosthetic Group Biosynthesis
Organism: Arenibacter certesii DSM 19833
123 reactions and 98 genes.
The model file names no subsystems; reactions are grouped by the subsystem or pathway that their identifiers have in BiGG, VMH, KEGG or MetaCyc, so a group may be only a fragment of its pathway.

- Chorismate + L-Glutamine -> 4-amino-4-deoxychorismate + L-Glutamate in the cytosol. 4-amino-4-deoxychorismate synthase (EC 2.6.1.85), encoded by WP_026815267.1 and WP_051315596.1.
- 4-amino-4-deoxychorismate -> 4-Aminobenzoate + H+ + Pyruvate in the cytosol. 4-aminobenzoate synthase (EC 4.1.3.38), encoded by WP_026815298.1.
- 4-Aminobenzoate + 6-hydroxymethyl-dihydropterin pyrophosphate -> Dihydropteroate + Diphosphate in the cytosol. Dihydropteroate synthase (EC 2.5.1.15), encoded by WP_026812009.1.
- ATP + Dihydropteroate + L-Glutamate -> ADP + 7,8-Dihydrofolate + H+ + Phosphate in the cytosol. Dihydrofolate synthase (EC 6.3.2.17), encoded by WP_026812009.1 or WP_026814853.1.
- 7,8-Dihydrofolate + H+ + Nicotinamide adenine dinucleotide phosphate - reduced <-> Nicotinamide adenine dinucleotide phosphate + 5,6,7,8-Tetrahydrofolate in the cytosol. Dihydrofolate reductase (EC 1.5.1.3), encoded by WP_026813745.1.
- Glyceraldehyde 3-phosphate + H+ + Pyruvate -> CO2 + 1-deoxy-D-xylulose 5-phosphate in the cytosol. 1-deoxy-D-xylulose 5-phosphate synthase (EC 2.2.1.7), encoded by WP_026813418.1.
- 1-deoxy-D-xylulose 5-phosphate + Nicotinamide adenine dinucleotide + O-Phospho-4-hydroxy-L-threonine -> CO2 + H+ + 2 H2O + Nicotinamide adenine dinucleotide - reduced + Pyridoxine 5'-phosphate + Phosphate in the cytosol. Pyridoxine 5'-phosphate synthase, encoded by WP_026811835.1 and WP_026813736.1.
- O2 + Pyridoxine 5'-phosphate -> Hydrogen peroxide + Pyridoxal 5'-phosphate in the cytosol. Pyridoxine 5'-phosphate oxidase (EC 1.4.3.5), encoded by WP_026812911.1 or WP_034234840.1.
- D-Alanine + Pyridoxal 5'-phosphate -> Pyridoxamine 5'-phosphate + Pyruvate in the cytosol. D-alanine transaminase, encoded by WP_026815349.1.
- H2O + Pyridoxamine 5'-phosphate -> Phosphate + Pyridoxamine in the cytosol. Hypothetical enyme (EC 3.1.3.74), no gene assigned.
- H2O + O2 + Pyridoxamine 5'-phosphate -> Hydrogen peroxide + Ammonium + Pyridoxal 5'-phosphate in the cytosol. Pyridoxamine 5'-phosphate oxidase (EC 1.4.3.5), encoded by WP_026812911.1 or WP_034234840.1.
- L-Alanine + Pyridoxal 5'-phosphate -> Pyridoxamine 5'-phosphate + Pyruvate in the cytosol. Alanine transaminase, encoded by WP_026815349.1.
- ATP + L-Glutamate + TRNA (Glu) -> AMP + L-Glutamyl-tRNA(Glu) + Diphosphate in the cytosol. Glutamyl-tRNA synthetase (EC 6.1.1.24), encoded by WP_026814072.1.
- L-Glutamyl-tRNA(Glu) + H+ + Nicotinamide adenine dinucleotide phosphate - reduced -> L-Glutamate 1-semialdehyde + Nicotinamide adenine dinucleotide phosphate + TRNA (Glu) in the cytosol. Glutamyl-tRNA reductase (EC 1.2.1.70), encoded by WP_026813464.1.
- L-Glutamate 1-semialdehyde <-> 5-Amino-4-oxopentanoate in the cytosol. Glutamate-1-semialdehyde aminotransferase (EC 5.4.3.8), encoded by WP_026814540.1.
- 2 5-Amino-4-oxopentanoate -> H+ + 2 H2O + Porphobilinogen in the cytosol. Porphobilinogen synthase (EC 4.2.1.24), encoded by WP_026813471.1.
- H2O + 4 Porphobilinogen -> Hydroxymethylbilane + 4 Ammonium in the cytosol. Hydroxymethylbilane synthase (EC 4.3.1.8), encoded by WP_034235192.1.
- Hydroxymethylbilane -> H2O + Uroporphyrinogen III in the cytosol. Uroporphyrinogen-III synthase (EC 4.2.1.75), encoded by WP_051315619.1.
- 2 S-Adenosyl-L-methionine + Uroporphyrinogen III -> 2 S-Adenosyl-L-homocysteine + Dihydrosirohydrochlorin + H+ in the cytosol. Uroporphyrinogen methyltransferase (EC 2.1.1.107), encoded by WP_051315619.1.
- Dihydrosirohydrochlorin + Nicotinamide adenine dinucleotide -> H+ + Nicotinamide adenine dinucleotide - reduced + Sirohydrochlorin in the cytosol. Sirohydrochlorin dehydrogenase (NAD) (EC 1.3.1.76), encoded by WP_051315619.1.
- Fe2+ + Sirohydrochlorin -> 3 H+ + Siroheme in the cytosol. Sirohydrochlorin ferrochelatase (EC 4.99.1.4), encoded by WP_051315619.1.
- 4 H+ + Uroporphyrinogen III -> 4 CO2 + Coproporphyrinogen III in the cytosol. Uroporphyrinogen decarboxylase (uroporphyrinogen III) (EC 4.1.1.37), encoded by WP_026813467.1.
- Coproporphyrinogen III + 2 H+ + O2 -> 2 CO2 + 2 H2O + Protoporphyrinogen IX in the cytosol. Coproporphyrinogen oxidase (O2 required) (EC 1.3.3.3), encoded by WP_026813253.1 or WP_026813469.1.
- 1.5 O2 + Protoporphyrinogen IX -> 3 H2O + Protoporphyrin in the cytosol. Protoporphyrinogen oxidase (aerobic) (EC 1.3.3.4), encoded by WP_026813454.1 or WP_026815309.1.
- Fe2+ + Protoporphyrin -> 2 H+ + Protoheme in the cytosol. Ferrochelatase (EC 4.99.1.1), encoded by WP_026813456.1.
- Farnesyl diphosphate + H2O + Protoheme -> Heme O + Diphosphate in the cytosol. Heme O synthase (EC 2.5.1.-), encoded by WP_026812492.1.
- 2 S-Adenosyl-L-methionine + Coproporphyrinogen III -> 2 CO2 + 2 5'-Deoxyadenosine + 2 L-Methionine + Protoporphyrinogen IX in the cytosol. Oxygen Independent coproporphyrinogen-III oxidase (EC 1.3.99.22), encoded by WP_026813387.1.
- 5'-Deoxyadenosine + H2O -> 5'-deoxyribose + Adenine in the cytosol. 5'-deoxyadenosine nuclosidase, no gene assigned.
- L-Glutamate + 2-Oxo-3-hydroxy-4-phosphobutanoate <-> 2-Oxoglutarate + O-Phospho-4-hydroxy-L-threonine in the cytosol. O-Phospho-4-hydroxy-L-threonine:2-oxoglutarate aminotransferase (EC 2.6.1.52), no gene assigned.
- 2-Oxoglutarate + H+ + Thiamine diphosphate -> CO2 + Succinate semialdehyde-thiamin diphosphate anion in the cytosol. 2-oxoglutarate decarboxylase (EC 4.1.1.71), no gene assigned.
- Isochorismate + Succinate semialdehyde-thiamin diphosphate anion -> 2-Succinyl-6-hydroxy-2,4-cyclohexadiene-1-carboxylate + Pyruvate + Thiamine diphosphate in the cytosol. 2-succinyl-6-hydroxy-2,4-cyclohexadiene 1-carboxylate synthase, encoded by WP_026812588.1.
- 2-Succinyl-6-hydroxy-2,4-cyclohexadiene-1-carboxylate -> H2O + O-Succinylbenzoate in the cytosol. O-succinylbenzoate-CoA synthase (EC 4.2.1.113), no gene assigned.
- ATP + Coenzyme A + O-Succinylbenzoate -> AMP + Diphosphate + O-Succinylbenzoyl-CoA in the cytosol. O-succinylbenzoate-CoA ligase (EC 6.2.1.26), encoded by WP_026812646.1.
- O-Succinylbenzoyl-CoA -> Coenzyme A + 1,4-Dihydroxy-2-naphthoate in the cytosol. Naphthoate synthase (EC 4.1.3.36), encoded by WP_026814239.1.
- 1,4-Dihydroxy-2-naphthoate + All-trans-Octaprenyl diphosphate -> 2-Demethylmenaquinone 8 + CO2 + H+ + Diphosphate in the cytosol. 1,4-dihydroxy-2-naphthoate octaprenyltransferase, encoded by WP_026812584.1.
- 2-Demethylmenaquinone 8 + S-Adenosyl-L-methionine -> S-Adenosyl-L-homocysteine + H+ + Menaquinone 8 in the cytosol. S-adenosylmethione:2-demethylmenaquinone methyltransferase, encoded by WP_034234411.1.
- 1,4-Dihydroxy-2-naphthoate + H+ + All-trans-Octaprenyl diphosphate -> 2-Demethylmenaquinol 8 + CO2 + Diphosphate in the cytosol. 1,4-dihydroxy-2-naphthoate octaprenyltransferase (EC 2.5.1.74), encoded by WP_026812584.1.
- 2-Demethylmenaquinol 8 + S-Adenosyl-L-methionine -> S-Adenosyl-L-homocysteine + H+ + Menaquinol 8 in the cytosol. S-adenosylmethione:2-demthylmenaquinole methyltransferase (menaquinone 8) (EC 2.1.1.163), encoded by WP_026812172.1 or WP_026813159.1 or WP_034234411.1.
- H2O + O-Phospho-4-hydroxy-L-threonine -> 4-Hydroxy-L-threonine + Phosphate in the cytosol. 4-Hydroxy-L-threonine synthase (EC 4.2.3.1), encoded by WP_026812940.1.
- 4-Hydroxy-L-threonine + ATP -> ADP + H+ + O-Phospho-4-hydroxy-L-threonine in the cytosol. 4-Hydroxy-L-threonine kinase (EC 2.7.1), no gene assigned.
- L-Aspartate + H+ -> Beta-Alanine + CO2 in the cytosol. Aspartate 1-decarboxylase (EC 4.1.1.15), encoded by WP_026812863.1 or WP_026814709.1.
- Beta-Alanine + ATP + (R)-Pantoate -> AMP + H+ + (R)-Pantothenate + Diphosphate in the cytosol. Pantothenate synthase (EC 6.3.2.1), encoded by WP_026814710.1.
- ATP + (R)-Pantothenate -> D-4'-Phosphopantothenate + ADP + H+ in the cytosol. Pantothenate kinase (EC 2.7.1.33), encoded by WP_026812762.1 or WP_026813156.1.
- D-4'-Phosphopantothenate + CTP + L-Cysteine -> N-((R)-4-Phosphopantothenoyl)-L-cysteine + CMP + H+ + Diphosphate in the cytosol. Phosphopantothenate-cysteine ligase (EC 6.3.2.5), encoded by WP_026815323.1.
- N-((R)-4-Phosphopantothenoyl)-L-cysteine + H+ -> CO2 + Pantetheine 4'-phosphate in the cytosol. Phosphopantothenoylcysteine decarboxylase (EC 4.1.1.36), encoded by WP_026815323.1.
- ATP + H+ + Pantetheine 4'-phosphate -> Dephospho-CoA + Diphosphate in the cytosol. Pantetheine-phosphate adenylyltransferase (EC 2.7.7.3), encoded by WP_026813520.1.
- ATP + Dephospho-CoA -> ADP + Coenzyme A + H+ in the cytosol. Dephospho-CoA kinase (EC 2.7.1.24), encoded by WP_026815329.1.
- L-Aspartate + O2 -> H+ + Hydrogen peroxide + Iminoaspartate in the cytosol. L-aspartate oxidase (EC 1.4.3.16), no gene assigned.
- Dihydroxyacetone phosphate + Iminoaspartate -> 2 H2O + Phosphate + Quinolinate in the cytosol. Quinolinate synthase (EC 2.5.1.72), no gene assigned.
- 2 H+ + 5-Phospho-alpha-D-ribose 1-diphosphate + Quinolinate -> CO2 + Nicotinate D-ribonucleotide + Diphosphate in the cytosol. Nicotinate-nucleotide diphosphorylase (carboxylating) (EC 2.4.2.19), encoded by WP_026813873.1.
- L-Cysteine + Dethiobiotin -> L-Alanine + Biotin + 2 H+ in the cytosol. Biotin synthase (ala-L producing), encoded by WP_026814644.1.
- Dethiobiotin + 2 Sulfur <-> Biotin + Hydrogen sulfide in the cytosol. Biotin synthase (EC 2.8.1.6), no gene assigned.
- S-Adenosyl-L-methionine + Dethiobiotin + Sulfur -> Biotin + 5'-Deoxyadenosine + H+ + L-Methionine in the cytosol. Biotin synthase (EC 2.8.1.6), encoded by WP_026814644.1.
- GTP + H2O -> Cyclic pyranopterin monophosphate + Diphosphate in the cytosol. Cyclic pyranopterin monophosphate synthase (EC 4.1.99.18), encoded by WP_026814441.1 and WP_084418855.1.
- Cyclic pyranopterin monophosphate + Cu2+ + 2 MoaD Protein with thiocarboxylate -> 5 H+ + 2 MoaD Protein with carboxylate + Molybdopterin in the cytosol. Molybdopterin synthase, no gene assigned.
- ATP + H+ + MoaD Protein with carboxylate -> MoaD Protein with bound AMP + Diphosphate in the cytosol. Molybdopterin synthase sulfurylase, no gene assigned.
- IscS with bound sulfur + MoaD Protein with bound AMP + Nicotinamide adenine dinucleotide - reduced -> AMP + IscS sulfur acceptor protein + MoaD Protein with thiocarboxylate + Nicotinamide adenine dinucleotide in the cytosol. MoaD sulfuration (nadh, assumed), no gene assigned.
- L-Cysteine + IscS sulfur acceptor protein -> L-Alanine + IscS with bound sulfur in the cytosol. ISC Cysteine desulfuration, encoded by WP_026812715.1.
- ATP + H+ + Molybdopterin -> Adenylated molybdopterin + Diphosphate in the cytosol. Molybdopterin adenylyltransferase (EC 2.7.7.75), encoded by WP_026814441.1.
- Molybdenum cofactor + Adenylated molybdopterin -> AMP + Bis-molybdenum cofactor + Cu2+ in the cytosol. Bis-molybdenum cofactor synthase, encoded by WP_026814253.1 or WP_026814438.1.
- Bis-molybdenum cofactor + GTP + H+ -> Bis-molybdopterin mono-guanine dinucleotide + Diphosphate in the cytosol. Bis-molybdopterin guanine dinucleotide synthase (single GDP), encoded by WP_026814251.1.
- Bis-molybdopterin mono-guanine dinucleotide + GTP + H+ -> Bis-molybdopterin guanine dinucleotide + Diphosphate in the cytosol. Bis-molybdopterin guanine dinucleotide synthase, encoded by WP_026814251.1.
- 2 H+ + Molybdate + Adenylated molybdopterin -> AMP + Cu2+ + H2O + Molybdenum cofactor in the cytosol. Molybdenum cofactor synthase, encoded by WP_026814253.1 or WP_026814438.1.
- D-Ribulose 5-phosphate -> 3,4-dihydroxy-2-butanone 4-phosphate + Formate + H+ in the cytosol. 3,4-Dihydroxy-2-butanone-4-phosphate synthase (EC 4.1.99.12), encoded by WP_026815283.1.
- 4-(1-D-Ribitylamino)-5-aminouracil + 3,4-dihydroxy-2-butanone 4-phosphate -> 6,7-Dimethyl-8-(1-D-ribityl)lumazine + 2 H2O + Phosphate in the cytosol. Riboflavin synthase (EC 2.5.1.78), encoded by WP_026811834.1 or WP_026812745.1 or (WP_026811834.1 and WP_026812745.1).
- 2 6,7-Dimethyl-8-(1-D-ribityl)lumazine -> 4-(1-D-Ribitylamino)-5-aminouracil + Riboflavin in the cytosol. Riboflavin synthase (EC 2.5.1.9), encoded by WP_026812745.1 or (WP_026811834.1 and WP_026812745.1).
- H+ + Nicotinamide adenine dinucleotide phosphate - reduced + Riboflavin -> Nicotinamide adenine dinucleotide phosphate + Reduced riboflavin in the cytosol. Flavin reductase (EC 1.5.1.41), encoded by WP_026813502.1.
- H+ + Nicotinamide adenine dinucleotide - reduced + Riboflavin -> Nicotinamide adenine dinucleotide + Reduced riboflavin in the cytosol. Flavin reductase (NAD) (EC 1.5.1.41), encoded by WP_026813502.1.
- ATP + Riboflavin -> ADP + FMN + H+ in the cytosol. Riboflavin kinase (EC 2.7.1.26), encoded by WP_026814571.1.
- ATP + FMN + H+ -> Flavin adenine dinucleotide oxidized + Diphosphate in the cytosol. FMN adenylyltransferase (EC 2.7.7.2), encoded by WP_026814571.1.
- FMN + H+ + Nicotinamide adenine dinucleotide - reduced -> Reduced FMN + Nicotinamide adenine dinucleotide in the cytosol. FMN reductase (EC 1.5.1.42), encoded by WP_026814274.1.
- 2,3-dihydroxybenzoylserine + H2O -> 2,3-Dihydroxybenzoate + H+ + L-Serine in the cytosol. 2 3 dihydroxybenzoylserine hydrolase, no gene assigned.
- 2,3-Dihydroxybenzoate + ATP -> (2,3-Dihydroxybenzoyl)adenylate + Diphosphate in the cytosol. 2,3-dihydroxybenzoate adenylate synthase (EC 2.7.7.58), no gene assigned.
- 3 (2,3-Dihydroxybenzoyl)adenylate + 3 L-seryl-AMP -> 6 AMP + Enterochelin + 9 H+ in the cytosol. Enterochelin synthase, no gene assigned.
- ATP + H+ + L-Serine <-> Diphosphate + L-seryl-AMP in the cytosol. (L-seryl)adenylate synthase, encoded by WP_026813687.1.
- D-Erythrose 4-phosphate + H2O + Nicotinamide adenine dinucleotide <-> 4-Phospho-D-erythronate + 2 H+ + Nicotinamide adenine dinucleotide - reduced in the cytosol. Erythrose 4-phosphate dehydrogenase (EC 1.2.1.72), encoded by WP_026813550.1 or WP_026815160.1.
- 4-Phospho-D-erythronate + Nicotinamide adenine dinucleotide <-> H+ + Nicotinamide adenine dinucleotide - reduced + 2-Oxo-3-hydroxy-4-phosphobutanoate in the cytosol. Erythronate 4-phosphate (4per) dehydrogenase (EC 1.1.1.290), encoded by WP_026814578.1.
- ATP + GDP -> AMP + H+ + Guanosine 3',5'-bis(diphosphate) in the cytosol. GDP diphosphokinase (EC 2.7.6.5), encoded by WP_026812729.1.
- H2O + Guanosine 3',5'-bis(diphosphate) -> GDP + Diphosphate in the cytosol. Guanosine-3',5'-bis(diphosphate) 3'-diphosphatase (EC 3.1.7.2), encoded by WP_026812143.1.
- Reduced glutathione + H2O -> Cys-Gly + L-Glutamate in the periplasm. Glutathione hydralase (periplasmic) (EC 3.4.19, 3.4.19.13), encoded by WP_026813028.1.
- GTP + H2O -> 2-Amino-4-hydroxy-6-(erythro-1,2,3-trihydroxypropyl)dihydropteridine triphosphate + Formate + H+ in the cytosol. GTP cyclohydrolase I (EC 3.5.4.16), encoded by WP_026811995.1 or WP_026814048.1.
- 2-Amino-4-hydroxy-6-(erythro-1,2,3-trihydroxypropyl)dihydropteridine triphosphate + H2O -> Dihydroneopterin monophosphate + H+ + Diphosphate in the cytosol. Dihydroneopterin triphosphate pyrophosphatase (EC 3.6.1.67), encoded by WP_026811985.1 or WP_026812852.1 or WP_026813236.1 or WP_026813524.1.
- Dihydroneopterin monophosphate + H2O -> Dihydroneopterin + Phosphate in the cytosol. Dihydroneopterin monophosphate dephosphorylase (EC 3.6.1.-), encoded by WP_026812852.1 or WP_026813236.1.
- Dihydroneopterin <-> 6-hydroxymethyl dihydropterin + Glycolaldehyde in the cytosol. Dihydroneopterin aldolase reversible (EC 4.1.2.25), encoded by WP_026813654.1 or WP_026815357.1.
- 6-hydroxymethyl dihydropterin + ATP -> 6-hydroxymethyl-dihydropterin pyrophosphate + AMP + H+ in the cytosol. 6-hydroxymethyl-dihydropterin pyrophosphokinase (EC 2.7.6.3), no gene assigned.
- GTP + 3 H2O -> 2,5-Diamino-6-(ribosylamino)-4-(3H)-pyrimidinone 5'-phosphate + Formate + 2 H+ + Diphosphate in the cytosol. GTP cyclohydrolase II (25drapp) (EC 3.5.4.25), encoded by WP_026815283.1.
- 2,5-Diamino-6-(ribosylamino)-4-(3H)-pyrimidinone 5'-phosphate + H+ + H2O -> 5-Amino-6-(5'-phosphoribosylamino)uracil + Ammonium in the cytosol. Diaminohydroxyphosphoribosylaminopryrimidine deaminase (25drapp) (EC 3.5.4.26), encoded by WP_026815307.1.
- 5-Amino-6-(5'-phosphoribosylamino)uracil + H+ + Nicotinamide adenine dinucleotide phosphate - reduced -> 5-Amino-6-(5'-phosphoribitylamino)uracil + Nicotinamide adenine dinucleotide phosphate in the cytosol. 5-amino-6-(5-phosphoribosylamino)uracil reductase (EC 1.1.1.193), encoded by WP_026815307.1 or (WP_026811834.1 and WP_026812745.1).
- 5-Amino-6-(5'-phosphoribitylamino)uracil + H2O -> 4-(1-D-Ribitylamino)-5-aminouracil + Phosphate in the cytosol. Pyrimidine phosphatase (EC 3.1.3.-), encoded by WP_026811834.1 and WP_026812745.1.
- ATP + GTP -> AMP + Guanosine 3'-diphosphate 5'-triphosphate + H+ in the cytosol. GTP diphosphokinase (EC 2.7.6.5), encoded by WP_026812729.1.
- Guanosine 3'-diphosphate 5'-triphosphate + H2O -> GTP + Diphosphate in the cytosol. Guanosine 3'-diphosphate 5'-triphosphate 3'-diphosphatase (EC 3.1.7.2), encoded by WP_026812143.1.
- Chorismate <-> Isochorismate in the cytosol. Isochorismate synthase (EC 5.4.4.2), encoded by WP_034234671.1.
- Isopentenyl diphosphate <-> Dimethylallyl diphosphate in the cytosol. Isopentenyl-diphosphate D-isomerase (EC 5.3.3.2), encoded by WP_026814296.1 or WP_034235900.1.
- Dimethylallyl diphosphate + Isopentenyl diphosphate -> Geranyl diphosphate + Diphosphate in the cytosol. Dimethylallyltranstransferase (EC 2.5.1.1), encoded by WP_026812423.1 or WP_026813796.1.
- Geranyl diphosphate + Isopentenyl diphosphate -> Farnesyl diphosphate + Diphosphate in the cytosol. Geranyltranstransferase (EC 2.5.1.10), encoded by WP_026812423.1 or WP_026813796.1.
- Farnesyl diphosphate + 5 Isopentenyl diphosphate -> All-trans-Octaprenyl diphosphate + 5 Diphosphate in the cytosol. Octaprenyl pyrophosphate synthase (EC 2.5.1.90), encoded by WP_026813796.1.
- Farnesyl diphosphate + 8 Isopentenyl diphosphate -> 8 Diphosphate + Undecaprenyl diphosphate in the cytosol. Undecaprenyl diphosphate synthase (EC 2.5.1, 2.5.1.31, 2.5.1.), encoded by WP_026813740.1.
- H+ + Octanoyl-ACP (n-C8:0ACP) -> Acyl carrier protein + Octanoate (protein bound) in the cytosol. Lipoyl(octanoyl) transferase, encoded by WP_026814549.1.
- [4Fe-4S] iron-sulfur cluster + 2 S-Adenosyl-L-methionine + H+ + Nicotinamide adenine dinucleotide + Octanoate (protein bound) -> [2Fe-2S] iron-sulfur cluster + 2 5'-Deoxyadenosine + 2 Fe2+ + Lipoate (protein bound) + 2 L-Methionine + Nicotinamide adenine dinucleotide - reduced in the cytosol. Lipoate synthase, encoded by WP_026813549.1.
- [2Fe-2S] iron-sulfur cluster + S-Adenosyl-L-methionine + Dethiobiotin -> [2Fe-1S] desulfurated iron-sulfur cluster + Biotin + 5'-Deoxyadenosine + H+ + L-Methionine in the cytosol. Biotin synthase, encoded by WP_026814644.1.
- [2Fe-1S] desulfurated iron-sulfur cluster + ATP + H2O + SufBCD scaffold complex + SufSE with bound sulfur -> ADP + 5 H+ + Phosphate + SufBCD with bound [2Fe-2S] cluster + SufSE sulfur acceptor complex in the cytosol. SUF [2Fe-2S] regeneration, encoded by WP_026813619.1 and WP_026813620.1 and WP_026813621.1 and WP_026813622.1 and WP_026813623.1.
- ATP + Flavin adenine dinucleotide reduced + 2 Fe2+ + H2O + SufBCD with bound [2Fe-2S] cluster + 2 SufSE with bound sulfur -> ADP + Flavin adenine dinucleotide oxidized + 7 H+ + Phosphate + SufBCD with two bound [2Fe-2S] clusters + 2 SufSE sulfur acceptor complex in the cytosol. SUF [2Fe-2S] Synthesis II, no gene assigned.
- Flavin adenine dinucleotide reduced + 2 H+ + SufBCD with two bound [2Fe-2S] clusters -> Flavin adenine dinucleotide oxidized + SufBCD with bound [4Fe-4S] cluster in the cytosol. SUF [4Fe-4S] Reduction, encoded by WP_026813619.1 and WP_026813620.1 and WP_026813621.1.
- 4 H+ + SufBCD with bound [4Fe-4S] cluster -> [4Fe-4S] iron-sulfur cluster + SufBCD scaffold complex in the cytosol. SUF [4Fe-4S] Transfer, no gene assigned.
- 2 [4Fe-4S] iron-sulfur cluster + 2 H+ + Hydrogen peroxide -> 2 [3Fe-4S] damaged iron-sulfur cluster + 2 Fe3+ + 2 H2O in the cytosol. Iron-sulfur cluster damage (peroxide, spontaneous), spontaneous (no gene).
- [3Fe-4S] damaged iron-sulfur cluster + Fe2+ -> [4Fe-4S] iron-sulfur cluster in the cytosol. Iron-sulfur cluster repair, encoded by WP_026815187.1.
- L-Cysteine + SufSE sulfur acceptor complex -> L-Alanine + SufSE with bound sulfur in the cytosol. SUF Cysteine desulfuration, encoded by WP_026813622.1 and WP_026813623.1.
- 3-Methyl-2-oxobutanoate + H2O + 5,10-Methylenetetrahydrofolate -> 2-Dehydropantoate + 5,6,7,8-Tetrahydrofolate in the cytosol. 3-methyl-2-oxobutanoate hydroxymethyltransferase (EC 2.1.2.11), encoded by WP_026813978.1.
- 2-Dehydropantoate + H+ + Nicotinamide adenine dinucleotide phosphate - reduced -> Nicotinamide adenine dinucleotide phosphate + (R)-Pantoate in the cytosol. 2-dehydropantoate 2-reductase (EC 1.1.1.169), encoded by WP_026812608.1.
- H2O + Nicotinamide adenine dinucleotide -> AMP + 2 H+ + NMN in the cytosol. NAD diphosphatase (EC 3.6.1.9), encoded by WP_026815311.1.
- ATP + H+ + NMN -> Nicotinamide adenine dinucleotide + Diphosphate in the cytosol. Nicotinamide-nucleotide adenylyltransferase (EC 2.7.7.18), encoded by WP_026813423.1 or WP_026814661.1.
- H2O + NMN -> Ammonium + Nicotinate D-ribonucleotide in the cytosol. Nicotinamide-nucleotide amidase (EC 3.5.1.42), no gene assigned.
- ATP + Nicotinamide adenine dinucleotide -> ADP + H+ + Nicotinamide adenine dinucleotide phosphate in the cytosol. NAD kinase (EC 2.7.1.23), encoded by WP_026813738.1.
- ATP + Deamino-NAD+ + Ammonium -> AMP + H+ + Nicotinamide adenine dinucleotide + Diphosphate in the cytosol. NAD synthase (nh3) (EC 6.3.1.5), encoded by WP_026814988.1.
- ATP + H2O + Nicotinate + 5-Phospho-alpha-D-ribose 1-diphosphate -> ADP + Nicotinate D-ribonucleotide + Phosphate + Diphosphate in the cytosol. Nicotinic acid mononucleotide pyrophosphorylase (EC 6.3.4.21), encoded by WP_026813015.1.
- ATP + H+ + Octanoate (n-C8:0) -> AMP + Octanoate (protein bound) + Diphosphate in the cytosol. Octanoate non-lipoylated apo domain ligase, encoded by WP_026812569.1.
- ATP + Pyridoxal -> ADP + H+ + Pyridoxal 5'-phosphate in the cytosol. Pyridoxal kinase (EC 2.7.1.35), no gene assigned.
- ATP + N Ribosylnicotinamide C11H15N2O5 -> ADP + H+ + NMN in the cytosol. Ribosylnicotinamide kinase (EC 2.7.1.22), encoded by WP_026814661.1.
- ATP + Thiamin -> ADP + H+ + Thiamin monophosphate in the cytosol. Thiamine kinase (EC 2.7.1.89), no gene assigned.
- ATP + Thiamin monophosphate -> ADP + Thiamine diphosphate in the cytosol. Thiamine-phosphate kinase (EC 2.7.4.16), encoded by WP_026813616.1.
- Hydroxymethylglutathione + Nicotinamide adenine dinucleotide <-> S-Formylglutathione + H+ + Nicotinamide adenine dinucleotide - reduced in the cytosol. Formaldehyde dehydrogenase (EC 1.1.1, 1.1.1.284), encoded by WP_026813382.1.
- S-Formylglutathione + H2O -> Formate + Reduced glutathione + H+ in the cytosol. S-Formylglutathione hydralase (EC 3.1.2.12), encoded by WP_026812229.1.
- Formaldehyde + Reduced glutathione <-> Hydroxymethylglutathione in the cytosol. Formaldehyde glutathione ligase (spontaneous) (EC 4.4.1.22), spontaneous (no gene).